Carbon fixation in photosynthetic organisms - Shewanella sedimentimangrovi
KEGG pathway ssem00710
Organism: Shewanella sedimentimangrovi (Prokaryotes > Bacteria > other Gammaproteobacteria > Shewanella)
The steps and any description are KEGG's general ones. This genome's genes are matched to them by orthology.
Only part of this genome's gene assignments is listed here.
Class: Metabolism > Energy metabolism

[CAM (Crassulacean acid metabolism), dark (module M00168, complete in this genome)]
1) Phosphoenolpyruvate + CO2 => Oxaloacetate. Orthophosphate + Oxaloacetate <=> H2O + Phosphoenolpyruvate + CO2 (R00345, EC 4.1.1.31). Catalysed by phosphoenolpyruvate carboxylase: ppc (JYB85_01295).
2) Oxaloacetate => (S)-Malate. (S)-Malate + NAD+ <=> Oxaloacetate + NADH + H+ (R00342, EC 1.1.1.37). Catalysed by malate dehydrogenase: mdh (JYB85_15025).

[Reductive pentose phosphate cycle (Calvin cycle) (module M00165, partly present)]
1) CO2 + D-Ribulose 1,5-bisphosphate => 3-Phospho-D-glycerate. Reaction R00024.
2) 3-Phospho-D-glycerate => 3-Phospho-D-glyceroyl phosphate. ATP + 3-Phospho-D-glycerate <=> ADP + 3-Phospho-D-glyceroyl phosphate (R01512, EC 2.7.2.3). Catalysed by phosphoglycerate kinase: JYB85_13975.
3) 3-Phospho-D-glyceroyl phosphate => D-Glyceraldehyde 3-phosphate. D-Glyceraldehyde 3-phosphate + Orthophosphate + NAD+ <=> 3-Phospho-D-glyceroyl phosphate + NADH + H+ (R01061, EC 1.2.1.12). Catalysed by glyceraldehyde 3-phosphate dehydrogenase (phosphorylating): gap (JYB85_08795), JYB85_08805.
4) D-Glyceraldehyde 3-phosphate <=> Glycerone phosphate (R01015, EC 5.3.1.1). Catalysed by triosephosphate isomerase (TIM): JYB85_04570.
5) D-Glyceraldehyde 3-phosphate + Glycerone phosphate => D-Fructose 1,6-bisphosphate. D-Fructose 1,6-bisphosphate <=> Glycerone phosphate + D-Glyceraldehyde 3-phosphate (R01068, EC 4.1.2.13). Catalysed by fructose-bisphosphate aldolase, class II: JYB85_13970.
6) D-Fructose 1,6-bisphosphate => D-Fructose 6-phosphate. D-Fructose 1,6-bisphosphate + H2O <=> D-Fructose 6-phosphate + Orthophosphate (R00762, EC 3.1.3.11). Catalysed by fructose-1,6-bisphosphatase I: JYB85_02660.
7) D-Fructose 6-phosphate + D-Glyceraldehyde 3-phosphate <=> D-Erythrose 4-phosphate + D-Xylulose 5-phosphate (R01067, EC 2.2.1.1). Catalysed by transketolase: tkt (JYB85_13985).
8) D-Erythrose 4-phosphate + Glycerone phosphate => Sedoheptulose 1,7-bisphosphate. Sedoheptulose 1,7-bisphosphate <=> Glycerone phosphate + D-Erythrose 4-phosphate (R01829, EC 4.1.2.13). Catalysed by fructose-bisphosphate aldolase, class II: JYB85_13970.
9) From the product of step 7: D-Erythrose 4-phosphate + D-Fructose 6-phosphate => Sedoheptulose 7-phosphate + D-Glyceraldehyde 3-phosphate. Sedoheptulose 7-phosphate + D-Glyceraldehyde 3-phosphate <=> D-Erythrose 4-phosphate + D-Fructose 6-phosphate (R08575, EC 2.2.1.2). Catalysed by transaldolase: tal (JYB85_04345).
10) From the product of step 8: Sedoheptulose 1,7-bisphosphate => Sedoheptulose 7-phosphate. Reaction R01845.
11) Sedoheptulose 7-phosphate + D-Glyceraldehyde 3-phosphate <=> D-Ribose 5-phosphate + D-Xylulose 5-phosphate (R01641, EC 2.2.1.1). Catalysed by transketolase: tkt.
12) D-Ribose 5-phosphate <=> D-Ribulose 5-phosphate (R01056, EC 5.3.1.6). Catalysed by ribose 5-phosphate isomerase A: rpiA (JYB85_03610).
13) From the product of step 11: D-Xylulose 5-phosphate => D-Ribulose 5-phosphate. D-Ribulose 5-phosphate <=> D-Xylulose 5-phosphate (R01529, EC 5.1.3.1). Catalysed by ribulose-phosphate 3-epimerase: rpe (JYB85_17510).
14) D-Ribulose 5-phosphate => D-Ribulose 1,5-bisphosphate. Reaction R01523.

[Further reactions]
- Oxaloacetate => Phosphoenolpyruvate. ATP + Oxaloacetate <=> ADP + Phosphoenolpyruvate + CO2 (R00341, EC 4.1.1.49). Catalysed by phosphoenolpyruvate carboxykinase (ATP): JYB85_00790.

[Modules complete in this genome]
- CAM (Crassulacean acid metabolism), dark (M00168)
